L-tryptophan degradation via kynurenine pathway in Cnuella takakiae

Class: Amino-acid degradation. Proteins placed by automatic annotation (unreviewed entries).

Sub-pathway: L-kynurenine from L-tryptophan
Step 1 of 2: tryptophan 2,3-dioxygenase (EC 1.13.11.11). Genes: kynA (SAMN05444008_11010, A0A1M5CZ50)
  L-tryptophan + O2 = N-formyl-L-kynurenine [RHEA:24536]
